Klebsiella variicola INF352

Carbohydrate-active enzymes of this genome, by CAZy family (locus or protein name [GenBank protein]).
Taxonomy ID: 244366
Lineage: cellular organisms; Bacteria; Pseudomonadati; Pseudomonadota; Gammaproteobacteria; Enterobacterales; Enterobacteriaceae; Klebsiella; Klebsiella pneumoniae complex
Glycoside Hydrolases (GH) in 67 proteins; GlycosylTransferases (GT) in 44 proteins; Polysaccharide Lyases (PL) in 1 proteins; Carbohydrate Esterases (CE) in 5 proteins; Carbohydrate-Binding Modules (CBM) in 12 proteins

GH1
  LB484_18110 [UBM95847.1]
  LB484_05115 [UBM98301.1]
  LB484_04260 [UBM98137.1]
  LB484_08190 (AscB) [UBM98863.1]
  LB484_05200 [UBM98318.1]
  LB484_06760 [UBM98603.1]
  LB484_03815 (BglA) [UBM98058.1]
  LB484_11750 [UBM99493.1]
GH2
  LB484_13695 [UBM95027.1]
  LB484_27195 (LacZ) [UBN00268.1]
GH3
  LB484_16785 (NagZ) [UBM95605.1]
  LB484_08230 (BglX) [UBM98871.1]
  LB484_05655 [UBM98398.1]
GH4
  LB484_24540 [UBM97005.1]
  LB484_00415 [UBM97425.1]
  LB484_00075 [UBM97364.1]
  LB484_15435 [UBM95350.1]
  LB484_13260 [UBM99764.1]
GH5+CBM35
  LB484_05110 [UBM98300.1]
GH8
  LB484_01125 (BcsZ) [UBM97555.1]
  LB484_01085 [UBM97547.1]
GH13
  LB484_00850 [UBM97504.1]
  LB484_23825 (TreC) [UBM96875.1]
  LB484_09195 (AmyA) [UBM99040.1]
  LB484_12395 [UBM99608.1]
GH18
  LB484_15605 [UBM95384.1]
GH19
  LB484_28670 [UBN00295.1]
GH23
  LB484_24830 [UBM97058.1]
  LB484_22790 (SltY) [UBM96690.1]
  LB484_03535 (MltC) [UBM99808.1]
  LB484_09830 (EmtA) [UBM99150.1]
  LB484_06500 (MltF) [UBM98552.1]
GH23+CBM50+CBM50
  LB484_21605 (MltD) [UBM96474.1]
GH24
  LB484_16460 [UBM95544.1]
  LB484_16025 [UBM95461.1]
  LB484_20155 [UBM99987.1]
GH31
  LB484_18085 [UBM95843.1]
  LB484_00405 (YicI) [UBM97423.1]
GH32
  LB484_19825 [UBM96149.1]
  LB484_04200 [UBM99818.1]
GH33
  LB484_13580 [UBM95006.1]
GH36
  LB484_26040 [UBM97266.1]
GH37
  LB484_01185 [UBM97567.1]
  LB484_09850 [UBM99154.1]
GH42
  LB484_20585 [UBM96285.1]
GH43
  LB484_22185 [UBM96573.1]
GH43+CBM91
  LB484_23570 [UBM96829.1]
GH53
  LB484_20590 [UBM96286.1]
GH77
  LB484_01620 (MalQ) [UBM97651.1]
GH78
  LB484_12145 [UBM99565.1]
GH102
  LB484_04620 (MltA) [UBM98205.1]
GH103
  LB484_05280 (MltB) [UBM98334.1]
GH105
  LB484_09360 [UBM99064.1]
GH108
  LB484_06275 [UBM98508.1]
GH186
  LB484_16990 (MdoG) [UBM95642.1]
  LB484_11840 [UBM99510.1]
GHnc
  LB484_00855 [UBM97505.1]
  LB484_15105 [UBM95288.1]
  LB484_28305 [UBN00485.1]
  LB484_27825 [UBN00153.1]
  LB484_16830 (YceG) [UBM95613.1]
GT2
  LB484_24490 (PgaC) [UBM96996.1]
  LB484_01065 (BcsA) [UBM97543.1]
  LB484_16985 (MdoH) [UBM95641.1]
  LB484_00655 [UBM97468.1]
  LB484_00720 [UBM97481.1]
  LB484_01310 (ArnC) [UBM97591.1]
  LB484_01115 (BcsA) [UBM97553.1]
  LB484_00645 [UBM97466.1]
  LB484_08545 [UBM98928.1]
  LB484_08565 [UBM98932.1]
GT4
  LB484_00660 [UBM97469.1]
  LB484_00665 [UBM97470.1]
  LB484_08655 [UBM98948.1]
  LB484_08660 (WbdC) [UBM98949.1]
GT4+GT4
  LB484_08650 [UBM98947.1]
GT5
  LB484_01565 (GlgA) [UBM97640.1]
  LB484_27235 (GlgA) [UBN00066.1]
GT9
  LB484_00700 (RfaF) [UBM97477.1]
  LB484_00680 [UBM97473.1]
  LB484_00670 (RfaQ) [UBM97471.1]
  LB484_00695 (RfaC) [UBM97476.1]
  LB484_15880 [UBM99937.1]
GT19
  LB484_21760 (LpxB) [UBM96496.1]
GT20
  LB484_09345 (OtsA) [UBM99061.1]
GT26
  LB484_25575 (RffM) [UBM97185.1]
GT28
  LB484_22285 (MurG) [UBM96593.1]
GT30
  LB484_00650 (WaaA) [UBM97467.1]
GT35
  LB484_01615 (MalP) [UBM97650.1]
  LB484_17340 [UBM95703.1]
  LB484_01570 (GlgP) [UBM97641.1]
  LB484_27230 (GlgP) [UBN00065.1]
GT51
  LB484_21915 (MrcB) [UBM96526.1]
  LB484_01715 (MrcA) [UBM97670.1]
  LB484_06645 (PbpC) [UBM98581.1]
  LB484_02490 (MtgA) [UBM97818.1]
GT56
  LB484_25585 [UBM97187.1]
GT73
  LB484_00690 [UBM97475.1]
GT83
  LB484_01325 (ArnT) [UBM97594.1]
GT111
  LB484_08555 [UBM98930.1]
GT119
  LB484_22290 (FtsW) [UBM96594.1]
  LB484_19030 (MrdB) [UBM96001.1]
GT120
  LB484_25580 (WzyE) [UBM97186.1]
GT121
  LB484_00685 [UBM97474.1]
GTnc
  LB484_08550 [UBM98929.1]
PL22
  LB484_04170 [UBM98122.1]
CE4
  LB484_12640 (PuuE) [UBM99652.1]
CE4+GH153
  LB484_24485 (PgaB) [UBM96995.1]
CE8
  LB484_18410 [UBM95906.1]
CE9
  LB484_18870 (NagA) [UBM95979.1]
CE11
  LB484_22255 (LpxC) [UBM96587.1]
CBM34+GH13
  LB484_21035 (MalZ) [UBM96373.1]
CBM41+CBM48+GH13
  LB484_21935 (PulA) [UBM96529.1]
CBM48+GH13
  LB484_01550 (GlgB) [UBM97637.1]
  LB484_01555 (GlgX) [UBM97638.1]
  LB484_27245 (GlgB) [UBN00068.1]
CBM50
  LB484_03885 [UBM98071.1]
  LB484_09450 (MepM) [UBM99082.1]
  LB484_04935 (NlpD) [UBM98265.1]